Organism: Scopulibacillus darangshiensis. Proteins placed by automatic annotation (unreviewed entries).

Sub-pathway: S-methyl-5-thio-alpha-D-ribose 1-phosphate from S-methyl-5'-thioadenosine (hydrolase route)
Step 1 of 2: adenosylhomocysteine nucleosidase (EC 3.2.2.9); methylthioadenosine nucleosidase (EC 3.2.2.16). Genes: mtnN (EV207_101276, A0A4R2PBD4)
  S-methyl-5'-thioadenosine + H2O = 5-(methylsulfanyl)-D-ribose + adenine [RHEA:13617]
  S-adenosyl-L-homocysteine + H2O = S-(5-deoxy-D-ribos-5-yl)-L-homocysteine + adenine [RHEA:17805]
  5'-deoxyadenosine + H2O = 5-deoxy-D-ribose + adenine [RHEA:29859]

Pathway: L-methionine biosynthesis via salvage pathway (amino-acid biosynthesis) in Scopulibacillus darangshiensis.
